Glycolysis in Salmonella enterica subsp. enterica serovar Typhimurium str. LT2

Class: Carbohydrate degradation. Proteins placed by automatic annotation (unreviewed entries).

Sub-pathway: D-glyceraldehyde 3-phosphate and glycerone phosphate from D-glucose
Step 2 of 4: glucose-6-phosphate isomerase (EC 5.3.1.9). Genes: STM2757 (Q8ZMP7)
  alpha-D-glucose 6-phosphate = beta-D-fructose 6-phosphate [RHEA:11816]
Step 4 of 4: fructose-bisphosphate aldolase (EC 4.1.2.13). Genes: fba (STM3068, Q7CPU6)
  beta-D-fructose 1,6-bisphosphate = D-glyceraldehyde 3-phosphate + dihydroxyacetone phosphate [RHEA:14729]
